Organism: Carica papaya
Source: MapMan bin assignment (PLAZA 5.0)

Genes assigned to this bin (1):
- Cpa.g.sc1.234

MapMan bin: RNA processing > RNA surveillance > mRNA deadenylation-dependent decay > mRNA decapping complex > regulatory component DCP5
Identifier: 16.4.2.2.3
Parent bin: RNA processing > RNA surveillance > mRNA deadenylation-dependent decay > mRNA decapping complex
